Organism: Solanum lycopersicum
Source: MapMan bin assignment (PLAZA 5.0)

Genes assigned to this bin (72):
Solyc01g105630.4, CaM5, LOC101244728, CDPK2, Solyc04g006930.3, cpk1, LOC101260202, LOC101252553, LOC101243870, LOC112940015, LOC543942, LOC101245247, LOC101249955, Solyc12g005040.2, CaM1, Solyc01g006730.4, Solyc11g044920.1, LOC101266882, Solyc06g065380.4, Solyc04g081910.4, LOC101256827, LOC101055527, LOC109120532, LOC101261579, LOC101252843,
Solyc10g076900.3, LOC101264824, LOC101251639, LOC101247547, Solyc06g068960.1, LOC101263840, LOC101268854, CaM6, CaM3, Solyc12g009630.3, LOC101267202, LOC101256237, LOC101266458, LOC101255959, LOC101253712, LOC101265816, LOC101254631, LOC101249625, Solyc10g074740.2, LOC101245018, Solyc04g018110.1, LOC101260223, Solyc10g081740.3, LOC101262447, LOC101256200,
Solyc10g079420.1, CDPK1, Solyc06g073830.1, LOC101259138, LOC101244290, Solyc11g071750.2, LOC101265722, LOC101255379, Solyc11g072270.3, Solyc11g071740.2, Solyc02g065000.1, LOC101267131, LOC101245711, LOC101249692, LOC101244910, LOC101251558, Solyc06g150132.1, LOC101257476, CaM2, LOC101256538, LOC101245539, LOC101253669

MapMan bin: Multi-process regulation > calcium-dependent signalling > calcium sensor (CML)
Identifier: 27.7.2
Parent bin: Multi-process regulation > calcium-dependent signalling
